Heme synthesis in Flavobacterium frigidarium
Subsystem of Flavobacterium_frigidarium_A4_bc51_testmultiplegenomes (TheMEMOLab/SalmonMicrobialGenomeAtlas_SMGA), a genome-scale metabolic model of Flavobacterium frigidarium. It holds 9 reactions and 9 genes.

reaction | equation | compartment | EC | gene rule | PMID
Ferrochelatase, Cytosol | Fe2+ + Protoporphyrin => 2 H+ + Protoheme | cytosol | - | Flavobacterium_frigidarium_A4_bc51__testmultiplegenomes.RAST.CDS.2313 | -
Heme O synthase | Farnesyl diphosphate + H2O + Protoheme => Heme O + Diphosphate | cytosol | 2.5.1.- | Flavobacterium_frigidarium_A4_bc51__testmultiplegenomes.RAST.CDS.2848 | -
glutamate-1-semialdehyde aminotransferase | L-Glutamate 1-semialdehyde <=> 5-Amino-4-oxopentanoate | cytosol | 5.4.3.8 | Flavobacterium_frigidarium_A4_bc51__testmultiplegenomes.RAST.CDS.3073 | -
Porphobilinogen Synthase | 2 5-Amino-4-oxopentanoate => 2 H2O + H+ + Porphobilinogen | cytosol | 4.2.1.24 | Flavobacterium_frigidarium_A4_bc51__testmultiplegenomes.RAST.CDS.2303 | -
Hydroxymethylbilane Synthase | H2O + 4 Porphobilinogen => Hydroxymethylbilane + 4 Ammonium | cytosol | 2.5.1.61, 4.3.1.8 | Flavobacterium_frigidarium_A4_bc51__testmultiplegenomes.RAST.CDS.2310 | -
Uroporphyrinogen-Iii Synthase | Hydroxymethylbilane => H2O + Uroporphyrinogen III | cytosol | 4.2.1.75 | Flavobacterium_frigidarium_A4_bc51__testmultiplegenomes.RAST.CDS.2689 or Flavobacterium_frigidarium_A4_bc51__testmultiplegenomes.RAST.CDS.2309 | -
Uroporphyrinogen Decarboxylase (Uroporphyrinogen Iii) | 4 H+ + Uroporphyrinogen III => 4 CO2 + Coproporphyrinogen III | cytosol | 4.1.1.37 | Flavobacterium_frigidarium_A4_bc51__testmultiplegenomes.RAST.CDS.2308 | -
Coproporphyrinogen Oxidase (O2 Required) | Coproporphyrinogen III + 2 H+ + O2 => 2 CO2 + 2 H2O + Protoporphyrinogen IX | cytosol | 1.3.3.3 | Flavobacterium_frigidarium_A4_bc51__testmultiplegenomes.RAST.CDS.2305 | -
uroporphyrinogen decarboxylase (uroporphyrinogen I) | UroporphyrinogenI + 4 H+ => 4 CO2 + Coproporphyrinogen I | cytosol | - | Flavobacterium_frigidarium_A4_bc51__testmultiplegenomes.RAST.CDS.2308 | -

Genes: Flavobacterium_frigidarium_A4_bc51__testmultiplegenomes.RAST.CDS.2305, Flavobacterium_frigidarium_A4_bc51__testmultiplegenomes.RAST.CDS.2313, Flavobacterium_frigidarium_A4_bc51__testmultiplegenomes.RAST.CDS.3073, Flavobacterium_frigidarium_A4_bc51__testmultiplegenomes.RAST.CDS.2848, Flavobacterium_frigidarium_A4_bc51__testmultiplegenomes.RAST.CDS.2310, Flavobacterium_frigidarium_A4_bc51__testmultiplegenomes.RAST.CDS.2303, Flavobacterium_frigidarium_A4_bc51__testmultiplegenomes.RAST.CDS.2689, Flavobacterium_frigidarium_A4_bc51__testmultiplegenomes.RAST.CDS.2309, Flavobacterium_frigidarium_A4_bc51__testmultiplegenomes.RAST.CDS.2308